Protein translocation > endoplasmic reticulum
Spirodela polyrhiza, MapMan bin assignment (MapMan store resource 545)

Identifier: 23.3
Parent bin: Protein translocation
Child terms with annotated genes: Protein translocation > endoplasmic reticulum > co-translational insertion system (18); Protein translocation > endoplasmic reticulum > GET post-translational insertion system (4)

Protein translocation > endoplasmic reticulum > co-translational insertion system (18):
- spipo11g0029400
- spipo13g0013800
- spipo18g0023400
- spipo19g0015700
- spipo1g0094200
- spipo1g0094500
- spipo20g0003900
- spipo20g0015700
- spipo23g0034700
- spipo24g0014400
- spipo24g0024100
- spipo24g0028900
- spipo28g0002200
- spipo2g0005000
- spipo2g0085000
- spipo3g0036900
- spipo3g0052500
- spipo6g0054800

Protein translocation > endoplasmic reticulum > GET post-translational insertion system (4):
spipo23g0040900 spipo0g0044200 spipo11g0046500 spipo16g0006500
